Valine, leucine and isoleucine biosynthesis in Pan troglodytes
Subsystem of Path2Models BMID000000141799, a genome-scale metabolic model of Pan troglodytes. It holds 6 reactions and 3 genes.
The model assigns no subsystems; reactions are grouped by the KEGG pathway of their KEGG reaction, so a group may be only a fragment of its pathway. Arrows are two-way because the pipeline did not curate directions.

- H(+) + NADH(2-) + NH4(+) + 4-methyl-2-oxopentanoate <-> L-leucine zwitterion + H2O + NAD(+) in the intracellular. L-leucine:NAD+ oxidoreductase (deaminating) (EC 1.4.1.9), encoded by BCAT2 or BCAT1.
- 4-methyl-2-oxopentanoate + L-glutamate <-> L-leucine zwitterion + 2-oxoglutarate in the intracellular. L-Leucine:2-oxoglutarate aminotransferase (EC 2.6.1.42, 2.6.1.6, 2.6.1.67), encoded by BCAT2 or BCAT1.
- 3-methyl-2-oxobutanoate + L-glutamate <-> L-valine zwitterion + 2-oxoglutarate in the intracellular. L-Valine:2-oxoglutarate aminotransferase (EC 2.6.1.42, 2.6.1.6), encoded by BCAT2 or BCAT1.
- 2-oxoglutarate + L-isoleucine zwitterion <-> (S)-3-methyl-2-oxovalerate + L-glutamate in the intracellular. L-Isoleucine:2-oxoglutarate aminotransferase (EC 2.6.1.42, 2.6.1.67), encoded by BCAT2 or BCAT1 or IL4I1.
- 3-methyl-2-oxobutanoate + L-alanine zwitterion <-> L-valine zwitterion + pyruvate in the intracellular. L-Valine:pyruvate aminotransferase (EC 2.6.1.66), encoded by BCAT2 or BCAT1.
- H(+) + NADH(2-) + NH4(+) + 3-methyl-2-oxobutanoate <-> L-valine zwitterion + H2O + NAD(+) in the intracellular. L-Valine:NAD+ oxidoreductase(deaminating) (EC 1.4.1.23, 1.4.1.9), encoded by BCAT2 or BCAT1.